One subsystem of 2763645.3 (emmamglass/ProbioticsAndWomensHealth), a genome-scale metabolic model of Lentihominibacter hominis: 4 reactions and 5 genes.
The model file names no subsystems; reactions are grouped by the subsystem or pathway that their identifiers have in BiGG, VMH, KEGG or MetaCyc, so a group may be only a fragment of its pathway.
Gene identifiers with a prefix, such as rgn:RGna_09095, appear to be sequence matches in KEGG and can belong to other species.

- 2,5-Diaminohexanoate + H2O + NAD <-> 2-Amino-5-oxohexanoate + NADH + NH3 + H+ in the cytosol. 2,5-Diaminohexanoate:NAD+ oxidoreductase (deaminating) (EC 1.4.1.12), encoded by rgn:RGna_09095.
- H2O + NADP + 2,5-Diaminohexanoate <-> NADPH + NH3 + H+ + 2-Amino-5-oxohexanoate in the cytosol. 2,5-Diaminohexanoate:NADP+ oxidoreductase (deaminating) (EC 1.4.1.12), encoded by rgn:RGna_09095.
- L-3-Aminobutyryl-CoA -> NH3 + Crotonyl-CoA in the cytosol. L-3-Aminobutyryl-CoA ammonia-lyase (EC 4.3.1.14), encoded by phy:AJ81_05560 or nmr:Nmar_0564 or cpro:CPRO_16260.
- 5-Oxopentanoate + H2O + NAD <-> Glutarate + NADH + 2 H+ in the cytosol. glutarate-semialdehyde:NAD+ oxidoreductase (EC 1.2.1.20), encoded by pnp:IJ22_14300.

Genes: rgn:RGna_09095, phy:AJ81_05560, nmr:Nmar_0564, cpro:CPRO_16260, pnp:IJ22_14300

Subsystem: Lysine degradation